A KEGG organism pathway
Organism: Bipolaris zeicola (Eukaryotes > Fungi > Ascomycetes > Dothideomycetes)
Genes are placed on KEGG's reference pathway by orthology. The organism may not use every step.

[Reaction sequence 1]
1. D-Galactose <=> alpha-D-Galactose (R10619, EC 5.1.3.3). Catalysed by aldose 1-epimerase: COCCADRAFT_21351, COCCADRAFT_35357, COCCADRAFT_91505.
2. alpha-D-Galactose => alpha-D-Galactose 1-phosphate. ATP + alpha-D-Galactose <=> ADP + alpha-D-Galactose 1-phosphate (R01092, EC 2.7.1.6). Catalysed by galactokinase: COCCADRAFT_84462.
3. alpha-D-Galactose 1-phosphate + UDP-glucose <=> UDP-alpha-D-galactose + D-Glucose 1-phosphate. UDP-glucose + alpha-D-Galactose 1-phosphate <=> D-Glucose 1-phosphate + UDP-alpha-D-galactose (R00955, EC 2.7.7.12). Catalysed by UDPglucose--hexose-1-phosphate uridylyltransferase: COCCADRAFT_8518.
4. UDP-alpha-D-galactose <=> UDP-glucose. UDP-glucose <=> UDP-alpha-D-galactose (R00291, EC 5.1.3.2). Catalysed by UDP-glucose 4-epimerase: COCCADRAFT_29040, COCCADRAFT_93037, COCCADRAFT_93144.

[Further reactions]
UDP-alpha-D-galactose <=> UDP-alpha-D-galactofuranose (R00505, EC 5.4.99.9). Catalysed by UDP-galactopyranose mutase: COCCADRAFT_23132.
D-Galactonate => 2-Dehydro-3-deoxy-D-galactonate. D-Galactonate <=> 2-Dehydro-3-deoxy-D-galactonate + H2O (R03033, EC 4.2.1.6). Catalysed by galactonate dehydratase: COCCADRAFT_88273.
D-Tagatose 6-phosphate <=> D-Tagatose 1,6-bisphosphate. D-Tagatose 6-phosphate + ATP <=> D-Tagatose 1,6-bisphosphate + ADP (R03236, EC 2.7.1.11). Catalysed by 6-phosphofructokinase 1: COCCADRAFT_86579.
D-Tagatose 6-phosphate <=> D-Tagatose 1,6-bisphosphate. CTP + D-Tagatose 6-phosphate <=> CDP + D-Tagatose 1,6-bisphosphate (R03237, EC 2.7.1.11). Catalysed by 6-phosphofructokinase 1: COCCADRAFT_86579.
D-Tagatose 6-phosphate <=> D-Tagatose 1,6-bisphosphate. UTP + D-Tagatose 6-phosphate <=> UDP + D-Tagatose 1,6-bisphosphate (R03238, EC 2.7.1.11). Catalysed by 6-phosphofructokinase 1: COCCADRAFT_86579.
D-Tagatose 6-phosphate <=> D-Tagatose 1,6-bisphosphate. ITP + D-Tagatose 6-phosphate <=> IDP + D-Tagatose 1,6-bisphosphate (R03239, EC 2.7.1.11). Catalysed by 6-phosphofructokinase 1: COCCADRAFT_86579.
D-Galactose => D-Galactonate. D-Galactose + Oxygen + H2O <=> D-Galactonate + Hydrogen peroxide (R01098, EC 1.1.3.9). Catalysed by galactose oxidase: COCCADRAFT_112601, COCCADRAFT_37603, COCCADRAFT_9952.
Lactose => alpha-D-Glucose + D-Galactose. Lactose + H2O <=> alpha-D-Glucose + D-Galactose (R01678, EC 3.2.1.23). Catalysed by beta-galactosidase: COCCADRAFT_97675.
alpha-D-Glucose <=> alpha-D-Glucose 6-phosphate. ATP + alpha-D-Glucose <=> ADP + alpha-D-Glucose 6-phosphate (R01786, EC 2.7.1.1). Catalysed by hexokinase: COCCADRAFT_107922, COCCADRAFT_86083, COCCADRAFT_86737.
Galactan => D-Galactose. Galactan + H2O <=> D-Galactose + Galactan (R01105, EC 3.2.1.23). Catalysed by beta-galactosidase: COCCADRAFT_97675.
UDP-alpha-D-galactose => alpha-D-Galactosyl-(1->3)-1D-myo-inositol. UDP-alpha-D-galactose + myo-Inositol <=> UDP + alpha-D-Galactosyl-(1->3)-1D-myo-inositol (R01192, EC 2.4.1.123). Catalysed by inositol 3-alpha-galactosyltransferase: COCCADRAFT_47249.
alpha-D-Galactosyl-(1->3)-1D-myo-inositol <=> D-Galactose + myo-Inositol. alpha-D-Galactosyl-(1->3)-1D-myo-inositol + H2O <=> myo-Inositol + D-Galactose (R01194, EC 3.2.1.22). Catalysed by alpha-galactosidase: COCCADRAFT_36823, COCCADRAFT_4781, COCCADRAFT_8389, COCCADRAFT_97889.
Raffinose => Sucrose. Raffinose + H2O <=> D-Galactose + Sucrose (R01103, EC 3.2.1.22). Catalysed by alpha-galactosidase: COCCADRAFT_36823, COCCADRAFT_4781, COCCADRAFT_8389, COCCADRAFT_97889.
Sucrose => D-Glucose + D-Fructose. Sucrose + H2O <=> D-Fructose + D-Glucose (R00801, EC 3.2.1.10, 3.2.1.20, 3.2.1.26). Catalysed by oligo-1,6-glucosidase: COCCADRAFT_32304, COCCADRAFT_97711; alpha-glucosidase: COCCADRAFT_25961, COCCADRAFT_28447, COCCADRAFT_9147, COCCADRAFT_94032; beta-fructofuranosidase: COCCADRAFT_100469, COCCADRAFT_94419.
Raffinose => Melibiose. Raffinose + H2O <=> Melibiose + D-Fructose (R02410, EC 3.2.1.26). Catalysed by beta-fructofuranosidase: COCCADRAFT_100469, COCCADRAFT_94419.
Melibiose => D-Galactose + D-Glucose. Melibiose + H2O <=> D-Galactose + D-Glucose (R01101, EC 3.2.1.22). Catalysed by alpha-galactosidase: COCCADRAFT_36823, COCCADRAFT_4781, COCCADRAFT_8389, COCCADRAFT_97889.
Stachyose => D-Galactose + Raffinose. Stachyose + H2O <=> Raffinose + D-Galactose (R03634, EC 3.2.1.22). Catalysed by alpha-galactosidase: COCCADRAFT_36823, COCCADRAFT_4781, COCCADRAFT_8389, COCCADRAFT_97889.
Stachyose => D-Gal alpha 1->6D-Gal alpha 1->6D-Glucose. Stachyose + H2O <=> D-Gal alpha 1->6D-Gal alpha 1->6D-Glucose + D-Fructose (R03635, EC 3.2.1.26). Catalysed by beta-fructofuranosidase: COCCADRAFT_100469, COCCADRAFT_94419.
D-Gal alpha 1->6D-Gal alpha 1->6D-Glucose => Melibiose + D-Galactose. D-Gal alpha 1->6D-Gal alpha 1->6D-Glucose + H2O <=> D-Galactose + Melibiose (R05549, EC 3.2.1.22). Catalysed by alpha-galactosidase: COCCADRAFT_36823, COCCADRAFT_4781, COCCADRAFT_8389, COCCADRAFT_97889.
D-Glucose 1-phosphate <=> UDP-glucose. UTP + D-Glucose 1-phosphate <=> Diphosphate + UDP-glucose (R00289, EC 2.7.7.9). Catalysed by UTP--glucose-1-phosphate uridylyltransferase: COCCADRAFT_30055.
D-Glucose 1-phosphate <=> alpha-D-Glucose 6-phosphate (R00959, EC 5.4.2.2). Catalysed by phosphoglucomutase: COCCADRAFT_100282, COCCADRAFT_84367.
3-beta-D-Galactosyl-sn-glycerol <=> Glycerol + D-Galactose. 3-beta-D-Galactosyl-sn-glycerol + H2O <=> D-Galactose + Glycerol (R01104, EC 3.2.1.22). Catalysed by alpha-galactosidase: COCCADRAFT_36823, COCCADRAFT_4781, COCCADRAFT_8389, COCCADRAFT_97889.
Epimelibiose <=> D-Mannose + D-Galactose. Epimelibiose + H2O <=> D-Mannose + D-Galactose (R01329, EC 3.2.1.22). Catalysed by alpha-galactosidase: COCCADRAFT_36823, COCCADRAFT_4781, COCCADRAFT_8389, COCCADRAFT_97889.
Melibiitol <=> D-Sorbitol + D-Galactose. Melibiitol + H2O <=> D-Sorbitol + D-Galactose (R02926, EC 3.2.1.22). Catalysed by alpha-galactosidase: COCCADRAFT_36823, COCCADRAFT_4781, COCCADRAFT_8389, COCCADRAFT_97889.

This pathway is Galactose metabolism - Bipolaris zeicola.
KEGG pathway bze00052
Class: Metabolism > Carbohydrate metabolism

[Modules complete in this genome]
Galactose degradation, Leloir pathway, galactose => alpha-D-glucose-1P (M00632)
UDP-Gal biosynthesis, Gal => UDP-Gal (M00554)
UDP-Galf biosynthesis, UDP-Glc => UDP-Galf (M01004)
